A KEGG organism pathway
Organism: Mycobacterium lacus (Prokaryotes > Bacteria > Actinomycetota > Mycobacterium)
Genes are placed on KEGG's reference pathway by orthology. The organism may not use every step.
Only part of this genome's gene assignments is listed here.

Reaction sequence 1:
(1) Decaprenol phosphate + UDP-N-acetyl-D-glucosamine => GlcNAc-pyrophosphoryldecaprenol. UDP-N-acetyl-D-glucosamine + Decaprenol phosphate <=> UMP + GlcNAc-pyrophosphoryldecaprenol (R12075, EC 2.7.8.35). Catalysed by UDP-GlcNAc:undecaprenyl-phosphate/decaprenyl-phosphate GlcNAc-1-phosphate transferase: wecA (MLAC_09710).
(2) GlcNAc-pyrophosphoryldecaprenol + dTDP-L-rhamnose => Rhamnosyl-N-acetyl-glucosaminyl-decaprenyl diphosphate. dTDP-L-rhamnose + GlcNAc-pyrophosphoryldecaprenol <=> dTDP + Rhamnosyl-N-acetyl-glucosaminyl-decaprenyl diphosphate (R12077, EC 2.4.1.289). Catalysed by N-acetylglucosaminyl-diphospho-decaprenol L-rhamnosyltransferase: wbbL (MLAC_04450).
(3) Rhamnosyl-N-acetyl-glucosaminyl-decaprenyl diphosphate + UDP-alpha-D-galactofuranose => Glycolipid 3. UDP-alpha-D-galactofuranose + Rhamnosyl-N-acetyl-glucosaminyl-decaprenyl diphosphate <=> UDP + Glycolipid 3 (R12078, EC 2.4.1.287). Catalysed by rhamnopyranosyl-N-acetylglucosaminyl-diphospho-decaprenol beta-1,3/1,4-galactofuranosyltransferase: glfT1 (MLAC_44500).
(4) Glycolipid 3 => Glycolipid 4. UDP-alpha-D-galactofuranose + Glycolipid 3 <=> UDP + Glycolipid 4 (R12079, EC 2.4.1.287). Catalysed by rhamnopyranosyl-N-acetylglucosaminyl-diphospho-decaprenol beta-1,3/1,4-galactofuranosyltransferase: glfT1.
(5) Glycolipid 4 => Glycolipid 5. UDP-alpha-D-galactofuranose + Glycolipid 4 <=> UDP + Glycolipid 5 (R12080, EC 2.4.1.288). Catalysed by galactofuranosylgalactofuranosylrhamnosyl-N-acetylglucosaminyl-diphospho-decaprenol beta-1,5/1,6-galactofuranosyltransferase: MLAC_44180.

Further reactions:
AGP + Trehalose monomycolate => mAGP. Trehalose monomycolate + AGP <=> alpha,alpha-Trehalose + mAGP (R13278, EC 2.3.1.-). Catalysed by diacylglycerol O-acyltransferase / trehalose O-mycolyltransferase / mycolyltransferase Ag85: fbpB (MLAC_18460), fbpC_1 (MLAC_32110), fbpC_2 (MLAC_41000), fbpA (MLAC_44240).

Other genes on the map:
embA (MLAC_44350): arabinosyltransferase A [K11385; EC 2.4.2.-]
embB (MLAC_44340): arabinosyltransferase B [K11386; EC 2.4.2.-]
aftA (MLAC_44410): arabinofuranosyltransferase AftA [K13686; EC 2.4.2.46]
aftB (MLAC_44210): arabinofuranosyltransferase [K13687; EC 2.4.2.-]
aftC (MLAC_26060): alpha-(1->3)-arabinofuranosyltransferase [K16647; EC 2.4.2.47]
aftD (MLAC_39510): arabinofuranan 3-O-arabinosyltransferase [K16648; EC 2.4.2.-]

The pathway described above: Arabinogalactan biosynthesis - Mycobacterium - Mycobacterium lacus
KEGG pathway mlj00572
Class: Metabolism > Glycan biosynthesis and metabolism

Modules complete in this genome:
Galactofuranan biosynthesis, decaprenyl phosphate + UDP-GlcNAc (+ dTDP-Rha/UDP-Galf) => GL-5 (M00888)
